# Photosynthesis > photophosphorylation > cyclic electron flow > PGR5-PGRL1 complex

Organism: Spirodela polyrhiza
Source: MapMan bin assignment (PLAZA 5.0)

Photosynthesis > photophosphorylation > cyclic electron flow > PGR5-PGRL1 complex > component PGR5 (2):
- Spipo17G0046900
- Spipo16G0047200

Photosynthesis > photophosphorylation > cyclic electron flow > PGR5-PGRL1 complex > component PGRL1 (1):
Spipo17G0005100

Identifier: 1.1.6.1
Parent bin: Photosynthesis > photophosphorylation > cyclic electron flow
Child terms with annotated genes: Photosynthesis > photophosphorylation > cyclic electron flow > PGR5-PGRL1 complex > component PGR5 (2); Photosynthesis > photophosphorylation > cyclic electron flow > PGR5-PGRL1 complex > component PGRL1 (1)
